Phospholipid metabolism in Thraustotheca clavata

Class: Lipid metabolism. Proteins placed by automatic annotation (unreviewed entries).

Other members. Genes: THRCLA_01915 (A0A1W0A6U3)
